Alanine and Aspartate Metabolism in Myroides injenensis M09 0166
Subsystem of EMBL GEMs Myroides injenensis M09 0166, a genome-scale metabolic model of Myroides injenensis M09 0166. It holds 7 reactions and 9 genes.
The model file names no subsystems; reactions are grouped by the subsystem or pathway that their identifiers have in BiGG, VMH, KEGG or MetaCyc, so a group may be only a fragment of its pathway.

1. Alanine racemase (ALAR), EC 5.1.1.1
   L-Alanine <=> D-Alanine  (cytosol)
   Genes: WP_010251095.1

2. L-alanine transaminase (ALATA_L), EC 2.6.1.2
   2-Oxoglutarate + L-Alanine <=> L-Glutamate + Pyruvate  (cytosol)
   Genes: WP_010250300.1 or WP_010256464.1

3. Aspartate transaminase (ASPTA), EC 2.6.1.1
   2-Oxoglutarate + L-Aspartate <=> L-Glutamate + Oxaloacetate  (cytosol)
   Genes: WP_010250313.1 or WP_010255312.1 or WP_010256464.1

4. L-asparaginase (ASNNpp), EC 3.5.1.38
   L-Asparagine + H2O => L-Aspartate + Ammonium  (periplasm)
   Genes: WP_010249899.1 or WP_010255365.1

5. L-asparaginase (ASNN), EC 3.5.1.38
   L-Asparagine + H2O => L-Aspartate + Ammonium  (cytosol)
   Genes: WP_010249899.1 or WP_010255365.1

6. Asparagine synthetase (ASNS2), EC 6.3.1.1
   L-Aspartate + ATP + Ammonium => AMP + L-Asparagine + H+ + Diphosphate  (cytosol)
   Genes: WP_010251172.1

7. L-aspartase (ASPT), EC 4.3.1.1
   L-Aspartate => Fumarate + Ammonium  (cytosol)
   Genes: WP_010252433.1